Lelliottia_amnigena_S20_bc20_testmultiplegenomes (TheMEMOLab/SalmonMicrobialGenomeAtlas_SMGA): Histidine metabolism
Organism: Lelliottia amnigena
14 reactions and 36 genes.
The model file names no subsystems; reactions are grouped by the subsystem or pathway that their identifiers have in BiGG, VMH, KEGG or MetaCyc, so a group may be only a fragment of its pathway.

1. 1 5 phospho D ribosyl ATP diphosphate phospho alpha D ribosyl transferase (R_rxn00789), EC 2.4.2.17
   ATP + 5-Phospho-alpha-D-ribose 1-diphosphate -> H+ + Diphosphate + 1-(5-Phosphoribosyl)-ATP  (cytosol)
   Genes: Lelliottia_amnigena_S20_bc20__testmultiplegenomes.RAST.CDS.1591 or Lelliottia_amnigena_S20_bc20__testmultiplegenomes.RAST.CDS.1589 or Lelliottia_amnigena_S20_bc20__testmultiplegenomes.RAST.CDS.1592 or Lelliottia_amnigena_S20_bc20__testmultiplegenomes.RAST.CDS.1590

2. Phosphoribosyl ATP pyrophosphohydrolase (R_rxn02834), EC 3.6.1.31
   H2O + 1-(5-Phosphoribosyl)-ATP -> 2 H+ + Diphosphate + 1-(5-Phosphoribosyl)-AMP  (cytosol)
   Genes: Lelliottia_amnigena_S20_bc20__testmultiplegenomes.RAST.CDS.1570 or Lelliottia_amnigena_S20_bc20__testmultiplegenomes.RAST.CDS.1571

3. 1 5 phospho D ribosyl AMP 1 6 hydrolase (R_rxn02835), EC 3.5.4.19
   H2O + 1-(5-Phosphoribosyl)-AMP <-> 1-(5-Phosphoribosyl)-5-[(5-phosphoribosylamino)methylideneamino]imidazole-4-carboxamide  (cytosol)
   Genes: Lelliottia_amnigena_S20_bc20__testmultiplegenomes.RAST.CDS.1570 or Lelliottia_amnigena_S20_bc20__testmultiplegenomes.RAST.CDS.1571

4. N 5 Phospho D ribosylformimino 5 amino 1 5 phospho D ribosyl 4 imidazolecarboxamide ketol isomerase (R_rxn03175), EC 5.3.1.16
   H+ + 1-(5-Phosphoribosyl)-5-[(5-phosphoribosylamino)methylideneamino]imidazole-4-carboxamide <-> 5-[(5-phospho-1-deoxyribulos-1-ylamino)methylideneamino]-1-(5-phosphoribosyl)imidazole-4-carboxamide  (cytosol)
   Genes: Lelliottia_amnigena_S20_bc20__testmultiplegenomes.RAST.CDS.1574 or Lelliottia_amnigena_S20_bc20__testmultiplegenomes.RAST.CDS.1575

5. R04558 (R_rxn03135), EC 2.4.2.-, 4.1.3.-, 4.3.2.10
   L-Glutamine + 5-[(5-phospho-1-deoxyribulos-1-ylamino)methylideneamino]-1-(5-phosphoribosyl)imidazole-4-carboxamide -> 2 H+ + L-Glutamate + D-erythro-1-(Imidazol-4-yl)glycerol 3-phosphate + 5-Amino-1-(5-Phospho-D-ribosyl)imidazole-4-carboxamide  (cytosol)
   Genes: Lelliottia_amnigena_S20_bc20__testmultiplegenomes.RAST.CDS.1576 or (Lelliottia_amnigena_S20_bc20__testmultiplegenomes.RAST.CDS.1572 or Lelliottia_amnigena_S20_bc20__testmultiplegenomes.RAST.CDS.1573)

6. D erythro 1 Imidazol 4 ylglycerol 3 phosphate hydro lyase (R_rxn02473), EC 4.2.1.19
   D-erythro-1-(Imidazol-4-yl)glycerol 3-phosphate -> H2O + 3-(Imidazol-4-yl)-2-oxopropyl phosphate  (cytosol)
   Genes: Lelliottia_amnigena_S20_bc20__testmultiplegenomes.RAST.CDS.1578 or Lelliottia_amnigena_S20_bc20__testmultiplegenomes.RAST.CDS.1580 or Lelliottia_amnigena_S20_bc20__testmultiplegenomes.RAST.CDS.1577

7. 5 Amino 2 oxopentanoate 2 oxoglutarate aminotransferase (R_rxn02320), EC 2.6.1.9
   2-Oxoglutarate + L-Histidinol phosphate <-> L-Glutamate + 3-(Imidazol-4-yl)-2-oxopropyl phosphate  (cytosol)
   Genes: Lelliottia_amnigena_S20_bc20__testmultiplegenomes.RAST.CDS.1582 or Lelliottia_amnigena_S20_bc20__testmultiplegenomes.RAST.CDS.1581 or Lelliottia_amnigena_S20_bc20__testmultiplegenomes.RAST.CDS.1583

8. N Formimino L glutamate formiminohydrolase (R_rxn01639), EC 3.5.3.8
   L-Glutamate + Formamide -> H2O + N-Formimidoyl-L-glutamate  (cytosol)
   Genes: Lelliottia_amnigena_S20_bc20__testmultiplegenomes.RAST.CDS.7964 or Lelliottia_amnigena_S20_bc20__testmultiplegenomes.RAST.CDS.7963

9. 4 imidazolone 5 propanoate amidohydrolase (R_rxn01642), EC 3.5.2.7
   H2O + H+ + 4-Imidazolone-5-propanoate -> N-Formimidoyl-L-glutamate  (cytosol)
   Genes: Lelliottia_amnigena_S20_bc20__testmultiplegenomes.RAST.CDS.7966 or Lelliottia_amnigena_S20_bc20__testmultiplegenomes.RAST.CDS.7965

10. 4 5 Dihydro 4 oxo 5 imidazolepropanoate hydro lyase (R_rxn02085), EC 4.2.1.49
   H+ + 4-Imidazolone-5-propanoate <-> H2O + Urocanate  (cytosol)
   Genes: Lelliottia_amnigena_S20_bc20__testmultiplegenomes.RAST.CDS.7958 or Lelliottia_amnigena_S20_bc20__testmultiplegenomes.RAST.CDS.7955 or Lelliottia_amnigena_S20_bc20__testmultiplegenomes.RAST.CDS.7957 or Lelliottia_amnigena_S20_bc20__testmultiplegenomes.RAST.CDS.7960 or Lelliottia_amnigena_S20_bc20__testmultiplegenomes.RAST.CDS.7956 or Lelliottia_amnigena_S20_bc20__testmultiplegenomes.RAST.CDS.7954 or Lelliottia_amnigena_S20_bc20__testmultiplegenomes.RAST.CDS.7959

11. L Histidinol phosphate phosphohydrolase (R_rxn02160), EC 3.1.3.15
   H2O + L-Histidinol phosphate -> Phosphate + L-Histidinol  (cytosol)
   Genes: Lelliottia_amnigena_S20_bc20__testmultiplegenomes.RAST.CDS.1580 or Lelliottia_amnigena_S20_bc20__testmultiplegenomes.RAST.CDS.1577 or Lelliottia_amnigena_S20_bc20__testmultiplegenomes.RAST.CDS.1578

12. L Histidinol NAD plus oxidoreductase (R_rxn02159), EC 1.1.1.23
   Nicotinamide adenine dinucleotide + L-Histidinol <-> H+ + Nicotinamide adenine dinucleotide - reduced + histl_L  (cytosol)
   Genes: Lelliottia_amnigena_S20_bc20__testmultiplegenomes.RAST.CDS.1585 or Lelliottia_amnigena_S20_bc20__testmultiplegenomes.RAST.CDS.1588 or Lelliottia_amnigena_S20_bc20__testmultiplegenomes.RAST.CDS.1584 or Lelliottia_amnigena_S20_bc20__testmultiplegenomes.RAST.CDS.1586

13. L histidinal NAD plus oxidoreductase (R_rxn00863), EC 1.1.1.23
   H2O + Nicotinamide adenine dinucleotide + histl_L -> 2 H+ + Nicotinamide adenine dinucleotide - reduced + L-Histidine  (cytosol)
   Genes: Lelliottia_amnigena_S20_bc20__testmultiplegenomes.RAST.CDS.1586 or Lelliottia_amnigena_S20_bc20__testmultiplegenomes.RAST.CDS.1584 or Lelliottia_amnigena_S20_bc20__testmultiplegenomes.RAST.CDS.1588 or Lelliottia_amnigena_S20_bc20__testmultiplegenomes.RAST.CDS.1585

14. L histidine ammonia lyase urocanate forming (R_rxn00867), EC 4.3.1.3
   L-Histidine -> Ammonium + Urocanate  (cytosol)
   Genes: Lelliottia_amnigena_S20_bc20__testmultiplegenomes.RAST.CDS.7953 or Lelliottia_amnigena_S20_bc20__testmultiplegenomes.RAST.CDS.7950 or Lelliottia_amnigena_S20_bc20__testmultiplegenomes.RAST.CDS.7952 or Lelliottia_amnigena_S20_bc20__testmultiplegenomes.RAST.CDS.7951

Genes: Lelliottia_amnigena_S20_bc20__testmultiplegenomes.RAST.CDS.1591, Lelliottia_amnigena_S20_bc20__testmultiplegenomes.RAST.CDS.1589, Lelliottia_amnigena_S20_bc20__testmultiplegenomes.RAST.CDS.1592, Lelliottia_amnigena_S20_bc20__testmultiplegenomes.RAST.CDS.1590, Lelliottia_amnigena_S20_bc20__testmultiplegenomes.RAST.CDS.1586, Lelliottia_amnigena_S20_bc20__testmultiplegenomes.RAST.CDS.1584, Lelliottia_amnigena_S20_bc20__testmultiplegenomes.RAST.CDS.1588, Lelliottia_amnigena_S20_bc20__testmultiplegenomes.RAST.CDS.1585, Lelliottia_amnigena_S20_bc20__testmultiplegenomes.RAST.CDS.7953, Lelliottia_amnigena_S20_bc20__testmultiplegenomes.RAST.CDS.7950, Lelliottia_amnigena_S20_bc20__testmultiplegenomes.RAST.CDS.7952, Lelliottia_amnigena_S20_bc20__testmultiplegenomes.RAST.CDS.7951, Lelliottia_amnigena_S20_bc20__testmultiplegenomes.RAST.CDS.7964, Lelliottia_amnigena_S20_bc20__testmultiplegenomes.RAST.CDS.7963, Lelliottia_amnigena_S20_bc20__testmultiplegenomes.RAST.CDS.7966, Lelliottia_amnigena_S20_bc20__testmultiplegenomes.RAST.CDS.7965, Lelliottia_amnigena_S20_bc20__testmultiplegenomes.RAST.CDS.7958, Lelliottia_amnigena_S20_bc20__testmultiplegenomes.RAST.CDS.7955, Lelliottia_amnigena_S20_bc20__testmultiplegenomes.RAST.CDS.7957, Lelliottia_amnigena_S20_bc20__testmultiplegenomes.RAST.CDS.7960, Lelliottia_amnigena_S20_bc20__testmultiplegenomes.RAST.CDS.7956, Lelliottia_amnigena_S20_bc20__testmultiplegenomes.RAST.CDS.7954, Lelliottia_amnigena_S20_bc20__testmultiplegenomes.RAST.CDS.7959, Lelliottia_amnigena_S20_bc20__testmultiplegenomes.RAST.CDS.1580, Lelliottia_amnigena_S20_bc20__testmultiplegenomes.RAST.CDS.1577, Lelliottia_amnigena_S20_bc20__testmultiplegenomes.RAST.CDS.1578, Lelliottia_amnigena_S20_bc20__testmultiplegenomes.RAST.CDS.1582, Lelliottia_amnigena_S20_bc20__testmultiplegenomes.RAST.CDS.1581, Lelliottia_amnigena_S20_bc20__testmultiplegenomes.RAST.CDS.1583, Lelliottia_amnigena_S20_bc20__testmultiplegenomes.RAST.CDS.1570, Lelliottia_amnigena_S20_bc20__testmultiplegenomes.RAST.CDS.1571, Lelliottia_amnigena_S20_bc20__testmultiplegenomes.RAST.CDS.1576, Lelliottia_amnigena_S20_bc20__testmultiplegenomes.RAST.CDS.1572, Lelliottia_amnigena_S20_bc20__testmultiplegenomes.RAST.CDS.1573, Lelliottia_amnigena_S20_bc20__testmultiplegenomes.RAST.CDS.1574, Lelliottia_amnigena_S20_bc20__testmultiplegenomes.RAST.CDS.1575